ecModel (Yeast-Species-GEMs, ec_Schizosaccharomyces_pombe_GEM): Peroxisome
Organism: Schizosaccharomyces pombe
82 reactions and 9 genes.

reaction | equation | compartment | EC | gene rule | PMID
r_0256No1: catalase (No1) | 2 hydrogen peroxide [peroxisome] + 3.268e-10 prot_P55306 [cytoplasm] -> 2 H2O [peroxisome] + oxygen [peroxisome] | several | - | CTA1 | -
r_0661No1: isocitrate dehydrogenase (NADP+), peroxisomal (No1) | isocitrate [peroxisome] + NADP(+) [peroxisome] + 4.7646e-06 prot_P53982 [cytoplasm] -> 2-oxoglutarate [peroxisome] + carbon dioxide [peroxisome] + NADPH [peroxisome] | several | - | IDP3 | -
r_0735No1: mevalonate kinase (atp) (No1) | (R)-mevalonate + ATP + 1.2684e-05 prot_Q09780 -> (R)-5-phosphomevalonic acid + ADP + H+ | cytoplasm | - | ERG12 | -
r_0736No1: mevalonate kinase (ctp) (No1) | (R)-mevalonate + CTP + 1.2684e-05 prot_Q09780 -> (R)-5-phosphomevalonic acid + CDP + H+ | cytoplasm | - | ERG12 | -
r_0737No1: mevalonate kinase (gtp) (No1) | (R)-mevalonate + GTP + 1.2684e-05 prot_Q09780 -> (R)-5-phosphomevalonic acid + GDP + H+ | cytoplasm | - | ERG12 | -
r_0738No1: mevalonate kinase (UTP) (No1) | (R)-mevalonate + UTP + 1.2684e-05 prot_Q09780 -> (R)-5-phosphomevalonic acid + H+ + UDP | cytoplasm | - | ERG12 | -
r_0764No1: NAD diphosphatase (No1) | H2O [peroxisome] + NAD [peroxisome] + 0.11111 prot_Q9Y7J0 [cytoplasm] -> AMP [peroxisome] + 2 H+ [peroxisome] + NMN [peroxisome] | several | - | NPY1 | -
r_2131No1: isocitrate dehydrogenase (No1) | isocitrate [mitochondrion] + NADP(+) [mitochondrion] + 4.7646e-06 prot_O14254 [cytoplasm] -> 2-oxoglutarate [mitochondrion] + carbon dioxide [mitochondrion] + NADPH [mitochondrion] | several | - | IDP1 | -
r_0659No1: isocitrate dehydrogenase (NADP) (No1) | isocitrate + NADP(+) + 4.7646e-06 prot_P41939 -> 2-oxoglutarate + carbon dioxide + NADPH | cytoplasm | - | IDP2 | -
r_0659_REVNo1: isocitrate dehydrogenase (NADP) (reversible) (No1) | 2-oxoglutarate + carbon dioxide + NADPH + 3.858e-06 prot_P41939 -> isocitrate + NADP(+) | cytoplasm | - | IDP2 | -
r_2194No1: fatty-acid--CoA ligase (dodecanoate), ER membrane (No1) | coenzyme A [endoplasmic reticulum membrane] + ATP [endoplasmic reticulum membrane] + laurate [endoplasmic reticulum membrane] + 0.0095785 prot_O60135 [cytoplasm] -> lauroyl-CoA [endoplasmic reticulum membrane] + AMP [endoplasmic reticulum membrane] + diphosphate [endoplasmic reticulum membrane] | several | - | FAA1 | -
r_2194_REVNo1: fatty-acid--CoA ligase (dodecanoate), ER membrane (reversible) (No1) | lauroyl-CoA [endoplasmic reticulum membrane] + AMP [endoplasmic reticulum membrane] + diphosphate [endoplasmic reticulum membrane] + 0.00023148 prot_O60135 [cytoplasm] -> coenzyme A [endoplasmic reticulum membrane] + ATP [endoplasmic reticulum membrane] + laurate [endoplasmic reticulum membrane] | several | - | FAA1 | -
arm_r_2195: fatty-acid--CoA ligase (tetradecanoate), ER membrane (arm) | coenzyme A + ATP + myristate -> pmet_r_2195 | endoplasmic reticulum membrane | - | FAA4 or FAA1 | -
r_2195No1: fatty-acid--CoA ligase (tetradecanoate), ER membrane (No1) | pmet_r_2195 [endoplasmic reticulum membrane] + 0.0095785 prot_P47912 [cytoplasm] -> myristoyl-CoA [endoplasmic reticulum membrane] + AMP [endoplasmic reticulum membrane] + diphosphate [endoplasmic reticulum membrane] | several | - | FAA4 | -
arm_r_2195_REV: fatty-acid--CoA ligase (tetradecanoate), ER membrane (reversible) (arm) | myristoyl-CoA + AMP + diphosphate -> pmet_r_2195_REV | endoplasmic reticulum membrane | - | FAA4 or FAA1 | -
r_2195_REVNo1: fatty-acid--CoA ligase (tetradecanoate), ER membrane (reversible) (No1) | 0.00023148 prot_P47912 [cytoplasm] + pmet_r_2195_REV [endoplasmic reticulum membrane] -> coenzyme A [endoplasmic reticulum membrane] + ATP [endoplasmic reticulum membrane] + myristate [endoplasmic reticulum membrane] | several | - | FAA4 | -
r_2195_REVNo2: fatty-acid--CoA ligase (tetradecanoate), ER membrane (reversible) (No2) | 0.00023148 prot_O60135 [cytoplasm] + pmet_r_2195_REV [endoplasmic reticulum membrane] -> coenzyme A [endoplasmic reticulum membrane] + ATP [endoplasmic reticulum membrane] + myristate [endoplasmic reticulum membrane] | several | - | FAA1 | -
r_2195No2: fatty-acid--CoA ligase (tetradecanoate), ER membrane (No2) | 0.0095785 prot_O60135 [cytoplasm] + pmet_r_2195 [endoplasmic reticulum membrane] -> myristoyl-CoA [endoplasmic reticulum membrane] + AMP [endoplasmic reticulum membrane] + diphosphate [endoplasmic reticulum membrane] | several | - | FAA1 | -
arm_r_2196: fatty-acid--CoA ligase (hexadecanoate), ER membrane (arm) | coenzyme A + ATP + palmitate -> pmet_r_2196 | endoplasmic reticulum membrane | - | FAA4 or FAA1 | -
r_2196No1: fatty-acid--CoA ligase (hexadecanoate), ER membrane (No1) | 0.0095785 prot_P47912 [cytoplasm] + pmet_r_2196 [endoplasmic reticulum membrane] -> palmitoyl-CoA [endoplasmic reticulum membrane] + AMP [endoplasmic reticulum membrane] + diphosphate [endoplasmic reticulum membrane] | several | - | FAA4 | -
arm_r_2196_REV: fatty-acid--CoA ligase (hexadecanoate), ER membrane (reversible) (arm) | palmitoyl-CoA + AMP + diphosphate -> pmet_r_2196_REV | endoplasmic reticulum membrane | - | FAA4 or FAA1 | -
r_2196_REVNo1: fatty-acid--CoA ligase (hexadecanoate), ER membrane (reversible) (No1) | 0.00023148 prot_P47912 [cytoplasm] + pmet_r_2196_REV [endoplasmic reticulum membrane] -> coenzyme A [endoplasmic reticulum membrane] + ATP [endoplasmic reticulum membrane] + palmitate [endoplasmic reticulum membrane] | several | - | FAA4 | -
r_2196_REVNo2: fatty-acid--CoA ligase (hexadecanoate), ER membrane (reversible) (No2) | 0.00023148 prot_O60135 [cytoplasm] + pmet_r_2196_REV [endoplasmic reticulum membrane] -> coenzyme A [endoplasmic reticulum membrane] + ATP [endoplasmic reticulum membrane] + palmitate [endoplasmic reticulum membrane] | several | - | FAA1 | -
r_2196No2: fatty-acid--CoA ligase (hexadecanoate), ER membrane (No2) | 0.0095785 prot_O60135 [cytoplasm] + pmet_r_2196 [endoplasmic reticulum membrane] -> palmitoyl-CoA [endoplasmic reticulum membrane] + AMP [endoplasmic reticulum membrane] + diphosphate [endoplasmic reticulum membrane] | several | - | FAA1 | -
arm_r_2197: fatty-acid--CoA ligase (hexadecenoate), ER membrane (arm) | coenzyme A + ATP + palmitoleate -> pmet_r_2197 | endoplasmic reticulum membrane | - | FAA4 or FAA1 | -
r_2197No1: fatty-acid--CoA ligase (hexadecenoate), ER membrane (No1) | 0.0095785 prot_P47912 [cytoplasm] + pmet_r_2197 [endoplasmic reticulum membrane] -> palmitoleoyl-CoA(4-) [endoplasmic reticulum membrane] + AMP [endoplasmic reticulum membrane] + diphosphate [endoplasmic reticulum membrane] | several | - | FAA4 | -
arm_r_2197_REV: fatty-acid--CoA ligase (hexadecenoate), ER membrane (reversible) (arm) | palmitoleoyl-CoA(4-) + AMP + diphosphate -> pmet_r_2197_REV | endoplasmic reticulum membrane | - | FAA4 or FAA1 | -
r_2197_REVNo1: fatty-acid--CoA ligase (hexadecenoate), ER membrane (reversible) (No1) | 0.00023148 prot_P47912 [cytoplasm] + pmet_r_2197_REV [endoplasmic reticulum membrane] -> coenzyme A [endoplasmic reticulum membrane] + ATP [endoplasmic reticulum membrane] + palmitoleate [endoplasmic reticulum membrane] | several | - | FAA4 | -
r_2197_REVNo2: fatty-acid--CoA ligase (hexadecenoate), ER membrane (reversible) (No2) | 0.00023148 prot_O60135 [cytoplasm] + pmet_r_2197_REV [endoplasmic reticulum membrane] -> coenzyme A [endoplasmic reticulum membrane] + ATP [endoplasmic reticulum membrane] + palmitoleate [endoplasmic reticulum membrane] | several | - | FAA1 | -
r_2197No2: fatty-acid--CoA ligase (hexadecenoate), ER membrane (No2) | 0.0095785 prot_O60135 [cytoplasm] + pmet_r_2197 [endoplasmic reticulum membrane] -> palmitoleoyl-CoA(4-) [endoplasmic reticulum membrane] + AMP [endoplasmic reticulum membrane] + diphosphate [endoplasmic reticulum membrane] | several | - | FAA1 | -
arm_r_2198: fatty-acid--CoA ligase (octadecanoate), ER membrane (arm) | coenzyme A + ATP + stearate -> pmet_r_2198 | endoplasmic reticulum membrane | - | FAA4 or FAA1 | -
r_2198No1: fatty-acid--CoA ligase (octadecanoate), ER membrane (No1) | 0.0095785 prot_P47912 [cytoplasm] + pmet_r_2198 [endoplasmic reticulum membrane] -> stearoyl-CoA [endoplasmic reticulum membrane] + AMP [endoplasmic reticulum membrane] + diphosphate [endoplasmic reticulum membrane] | several | - | FAA4 | -
arm_r_2198_REV: fatty-acid--CoA ligase (octadecanoate), ER membrane (reversible) (arm) | stearoyl-CoA + AMP + diphosphate -> pmet_r_2198_REV | endoplasmic reticulum membrane | - | FAA4 or FAA1 | -
r_2198_REVNo1: fatty-acid--CoA ligase (octadecanoate), ER membrane (reversible) (No1) | 0.00023148 prot_P47912 [cytoplasm] + pmet_r_2198_REV [endoplasmic reticulum membrane] -> coenzyme A [endoplasmic reticulum membrane] + ATP [endoplasmic reticulum membrane] + stearate [endoplasmic reticulum membrane] | several | - | FAA4 | -
r_2198_REVNo2: fatty-acid--CoA ligase (octadecanoate), ER membrane (reversible) (No2) | 0.00023148 prot_O60135 [cytoplasm] + pmet_r_2198_REV [endoplasmic reticulum membrane] -> coenzyme A [endoplasmic reticulum membrane] + ATP [endoplasmic reticulum membrane] + stearate [endoplasmic reticulum membrane] | several | - | FAA1 | -
r_2198No2: fatty-acid--CoA ligase (octadecanoate), ER membrane (No2) | 0.0095785 prot_O60135 [cytoplasm] + pmet_r_2198 [endoplasmic reticulum membrane] -> stearoyl-CoA [endoplasmic reticulum membrane] + AMP [endoplasmic reticulum membrane] + diphosphate [endoplasmic reticulum membrane] | several | - | FAA1 | -
arm_r_2199: fatty-acid--CoA ligase (octadecenoate), ER membrane (arm) | coenzyme A + ATP + oleate -> pmet_r_2199 | endoplasmic reticulum membrane | - | FAA4 or FAA1 | -
r_2199No1: fatty-acid--CoA ligase (octadecenoate), ER membrane (No1) | 0.0095785 prot_P47912 [cytoplasm] + pmet_r_2199 [endoplasmic reticulum membrane] -> oleoyl-CoA [endoplasmic reticulum membrane] + AMP [endoplasmic reticulum membrane] + diphosphate [endoplasmic reticulum membrane] | several | - | FAA4 | -
arm_r_2199_REV: fatty-acid--CoA ligase (octadecenoate), ER membrane (reversible) (arm) | oleoyl-CoA + AMP + diphosphate -> pmet_r_2199_REV | endoplasmic reticulum membrane | - | FAA4 or FAA1 | -
r_2199_REVNo1: fatty-acid--CoA ligase (octadecenoate), ER membrane (reversible) (No1) | 0.00023148 prot_P47912 [cytoplasm] + pmet_r_2199_REV [endoplasmic reticulum membrane] -> coenzyme A [endoplasmic reticulum membrane] + ATP [endoplasmic reticulum membrane] + oleate [endoplasmic reticulum membrane] | several | - | FAA4 | -
r_2199_REVNo2: fatty-acid--CoA ligase (octadecenoate), ER membrane (reversible) (No2) | 0.00023148 prot_O60135 [cytoplasm] + pmet_r_2199_REV [endoplasmic reticulum membrane] -> coenzyme A [endoplasmic reticulum membrane] + ATP [endoplasmic reticulum membrane] + oleate [endoplasmic reticulum membrane] | several | - | FAA1 | -
r_2199No2: fatty-acid--CoA ligase (octadecenoate), ER membrane (No2) | 0.0095785 prot_O60135 [cytoplasm] + pmet_r_2199 [endoplasmic reticulum membrane] -> oleoyl-CoA [endoplasmic reticulum membrane] + AMP [endoplasmic reticulum membrane] + diphosphate [endoplasmic reticulum membrane] | several | - | FAA1 | -
r_2200No1: fatty-acid--CoA ligase (dodecanoate), lipid particle (No1) | coenzyme A [lipid particle] + ATP [lipid particle] + laurate [lipid particle] + 0.0095785 prot_O60135 [cytoplasm] -> diphosphate [lipid particle] + AMP [lipid particle] + lauroyl-CoA [lipid particle] | several | - | FAA1 | -
r_2200_REVNo1: fatty-acid--CoA ligase (dodecanoate), lipid particle (reversible) (No1) | diphosphate [lipid particle] + AMP [lipid particle] + lauroyl-CoA [lipid particle] + 0.00023148 prot_O60135 [cytoplasm] -> coenzyme A [lipid particle] + ATP [lipid particle] + laurate [lipid particle] | several | - | FAA1 | -
arm_r_2201: fatty-acid--CoA ligase (tetradecanoate), lipid particle (arm) | coenzyme A + ATP + myristate -> pmet_r_2201 | lipid particle | - | FAA4 or FAA1 | -
r_2201No1: fatty-acid--CoA ligase (tetradecanoate), lipid particle (No1) | 0.0095785 prot_P47912 [cytoplasm] + pmet_r_2201 [lipid particle] -> diphosphate [lipid particle] + AMP [lipid particle] + myristoyl-CoA [lipid particle] | several | - | FAA4 | -
arm_r_2201_REV: fatty-acid--CoA ligase (tetradecanoate), lipid particle (reversible) (arm) | diphosphate + AMP + myristoyl-CoA -> pmet_r_2201_REV | lipid particle | - | FAA4 or FAA1 | -
r_2201_REVNo1: fatty-acid--CoA ligase (tetradecanoate), lipid particle (reversible) (No1) | 0.00023148 prot_P47912 [cytoplasm] + pmet_r_2201_REV [lipid particle] -> coenzyme A [lipid particle] + ATP [lipid particle] + myristate [lipid particle] | several | - | FAA4 | -
r_2201_REVNo2: fatty-acid--CoA ligase (tetradecanoate), lipid particle (reversible) (No2) | 0.00023148 prot_O60135 [cytoplasm] + pmet_r_2201_REV [lipid particle] -> coenzyme A [lipid particle] + ATP [lipid particle] + myristate [lipid particle] | several | - | FAA1 | -
r_2201No2: fatty-acid--CoA ligase (tetradecanoate), lipid particle (No2) | 0.0095785 prot_O60135 [cytoplasm] + pmet_r_2201 [lipid particle] -> diphosphate [lipid particle] + AMP [lipid particle] + myristoyl-CoA [lipid particle] | several | - | FAA1 | -
arm_r_2202: fatty-acid--CoA ligase (hexadecanoate), lipid particle (arm) | coenzyme A + ATP + palmitate -> pmet_r_2202 | lipid particle | - | FAA4 or FAA1 | -
r_2202No1: fatty-acid--CoA ligase (hexadecanoate), lipid particle (No1) | 0.0095785 prot_P47912 [cytoplasm] + pmet_r_2202 [lipid particle] -> diphosphate [lipid particle] + AMP [lipid particle] + palmitoyl-CoA [lipid particle] | several | - | FAA4 | -
arm_r_2202_REV: fatty-acid--CoA ligase (hexadecanoate), lipid particle (reversible) (arm) | diphosphate + AMP + palmitoyl-CoA -> pmet_r_2202_REV | lipid particle | - | FAA4 or FAA1 | -
r_2202_REVNo1: fatty-acid--CoA ligase (hexadecanoate), lipid particle (reversible) (No1) | 0.00023148 prot_P47912 [cytoplasm] + pmet_r_2202_REV [lipid particle] -> coenzyme A [lipid particle] + ATP [lipid particle] + palmitate [lipid particle] | several | - | FAA4 | -
r_2202_REVNo2: fatty-acid--CoA ligase (hexadecanoate), lipid particle (reversible) (No2) | 0.00023148 prot_O60135 [cytoplasm] + pmet_r_2202_REV [lipid particle] -> coenzyme A [lipid particle] + ATP [lipid particle] + palmitate [lipid particle] | several | - | FAA1 | -
r_2202No2: fatty-acid--CoA ligase (hexadecanoate), lipid particle (No2) | 0.0095785 prot_O60135 [cytoplasm] + pmet_r_2202 [lipid particle] -> diphosphate [lipid particle] + AMP [lipid particle] + palmitoyl-CoA [lipid particle] | several | - | FAA1 | -
arm_r_2203: fatty-acid--CoA ligase (hexadecenoate), lipid particle (arm) | coenzyme A + ATP + palmitoleate -> pmet_r_2203 | lipid particle | - | FAA4 or FAA1 | -
r_2203No1: fatty-acid--CoA ligase (hexadecenoate), lipid particle (No1) | 0.0095785 prot_P47912 [cytoplasm] + pmet_r_2203 [lipid particle] -> diphosphate [lipid particle] + AMP [lipid particle] + palmitoleoyl-CoA(4-) [lipid particle] | several | - | FAA4 | -
arm_r_2203_REV: fatty-acid--CoA ligase (hexadecenoate), lipid particle (reversible) (arm) | diphosphate + AMP + palmitoleoyl-CoA(4-) -> pmet_r_2203_REV | lipid particle | - | FAA4 or FAA1 | -
r_2203_REVNo1: fatty-acid--CoA ligase (hexadecenoate), lipid particle (reversible) (No1) | 0.00023148 prot_P47912 [cytoplasm] + pmet_r_2203_REV [lipid particle] -> coenzyme A [lipid particle] + ATP [lipid particle] + palmitoleate [lipid particle] | several | - | FAA4 | -
r_2203_REVNo2: fatty-acid--CoA ligase (hexadecenoate), lipid particle (reversible) (No2) | 0.00023148 prot_O60135 [cytoplasm] + pmet_r_2203_REV [lipid particle] -> coenzyme A [lipid particle] + ATP [lipid particle] + palmitoleate [lipid particle] | several | - | FAA1 | -
r_2203No2: fatty-acid--CoA ligase (hexadecenoate), lipid particle (No2) | 0.0095785 prot_O60135 [cytoplasm] + pmet_r_2203 [lipid particle] -> diphosphate [lipid particle] + AMP [lipid particle] + palmitoleoyl-CoA(4-) [lipid particle] | several | - | FAA1 | -
arm_r_2204: fatty-acid--CoA ligase (octadecanoate), lipid particle (arm) | coenzyme A + ATP + stearate -> pmet_r_2204 | lipid particle | - | FAA4 or FAA1 | -
r_2204No1: fatty-acid--CoA ligase (octadecanoate), lipid particle (No1) | 0.0095785 prot_P47912 [cytoplasm] + pmet_r_2204 [lipid particle] -> diphosphate [lipid particle] + AMP [lipid particle] + stearoyl-CoA [lipid particle] | several | - | FAA4 | -
arm_r_2204_REV: fatty-acid--CoA ligase (octadecanoate), lipid particle (reversible) (arm) | diphosphate + AMP + stearoyl-CoA -> pmet_r_2204_REV | lipid particle | - | FAA4 or FAA1 | -
r_2204_REVNo1: fatty-acid--CoA ligase (octadecanoate), lipid particle (reversible) (No1) | 0.00023148 prot_P47912 [cytoplasm] + pmet_r_2204_REV [lipid particle] -> coenzyme A [lipid particle] + ATP [lipid particle] + stearate [lipid particle] | several | - | FAA4 | -
r_2204_REVNo2: fatty-acid--CoA ligase (octadecanoate), lipid particle (reversible) (No2) | 0.00023148 prot_O60135 [cytoplasm] + pmet_r_2204_REV [lipid particle] -> coenzyme A [lipid particle] + ATP [lipid particle] + stearate [lipid particle] | several | - | FAA1 | -
r_2204No2: fatty-acid--CoA ligase (octadecanoate), lipid particle (No2) | 0.0095785 prot_O60135 [cytoplasm] + pmet_r_2204 [lipid particle] -> diphosphate [lipid particle] + AMP [lipid particle] + stearoyl-CoA [lipid particle] | several | - | FAA1 | -
arm_r_2205: fatty-acid--CoA ligase (octadecenoate), lipid particle (arm) | coenzyme A + ATP + oleate -> pmet_r_2205 | lipid particle | - | FAA4 or FAA1 | -
r_2205No1: fatty-acid--CoA ligase (octadecenoate), lipid particle (No1) | 0.0095785 prot_P47912 [cytoplasm] + pmet_r_2205 [lipid particle] -> diphosphate [lipid particle] + AMP [lipid particle] + oleoyl-CoA [lipid particle] | several | - | FAA4 | -
arm_r_2205_REV: fatty-acid--CoA ligase (octadecenoate), lipid particle (reversible) (arm) | diphosphate + AMP + oleoyl-CoA -> pmet_r_2205_REV | lipid particle | - | FAA4 or FAA1 | -
r_2205_REVNo1: fatty-acid--CoA ligase (octadecenoate), lipid particle (reversible) (No1) | 0.00023148 prot_P47912 [cytoplasm] + pmet_r_2205_REV [lipid particle] -> coenzyme A [lipid particle] + ATP [lipid particle] + oleate [lipid particle] | several | - | FAA4 | -
r_2205_REVNo2: fatty-acid--CoA ligase (octadecenoate), lipid particle (reversible) (No2) | 0.00023148 prot_O60135 [cytoplasm] + pmet_r_2205_REV [lipid particle] -> coenzyme A [lipid particle] + ATP [lipid particle] + oleate [lipid particle] | several | - | FAA1 | -
r_2205No2: fatty-acid--CoA ligase (octadecenoate), lipid particle (No2) | 0.0095785 prot_O60135 [cytoplasm] + pmet_r_2205 [lipid particle] -> diphosphate [lipid particle] + AMP [lipid particle] + oleoyl-CoA [lipid particle] | several | - | FAA1 | -
r_2209No1: fatty-acid--CoA ligase (arachidate), cell envelope (No1) | ATP [cell envelope] + coenzyme A [cell envelope] + arachidate [cell envelope] + 0.0095785 prot_P39002 [cytoplasm] -> AMP [cell envelope] + diphosphate [cell envelope] + icosanoyl-CoA [cell envelope] | several | - | FAA3 | -
r_2209_REVNo1: fatty-acid--CoA ligase (arachidate), cell envelope (reversible) (No1) | AMP [cell envelope] + diphosphate [cell envelope] + icosanoyl-CoA [cell envelope] + 0.00023148 prot_P39002 [cytoplasm] -> ATP [cell envelope] + coenzyme A [cell envelope] + arachidate [cell envelope] | several | - | FAA3 | -
r_2210No1: fatty-acid--CoA ligase (behenate), cell envelope (No1) | ATP [cell envelope] + coenzyme A [cell envelope] + behenate [cell envelope] + 0.0095785 prot_P39002 [cytoplasm] -> AMP [cell envelope] + diphosphate [cell envelope] + docosanoyl-CoA [cell envelope] | several | - | FAA3 | -
r_2210_REVNo1: fatty-acid--CoA ligase (behenate), cell envelope (reversible) (No1) | AMP [cell envelope] + diphosphate [cell envelope] + docosanoyl-CoA [cell envelope] + 0.00023148 prot_P39002 [cytoplasm] -> ATP [cell envelope] + coenzyme A [cell envelope] + behenate [cell envelope] | several | - | FAA3 | -
r_2211No1: fatty-acid--CoA ligase (lignoceric acid), cell envelope (No1) | ATP [cell envelope] + coenzyme A [cell envelope] + lignoceric acid [cell envelope] + 0.0095785 prot_P39002 [cytoplasm] -> AMP [cell envelope] + diphosphate [cell envelope] + tetracosanoyl-CoA [cell envelope] | several | - | FAA3 | -
r_2211_REVNo1: fatty-acid--CoA ligase (lignoceric acid), cell envelope (reversible) (No1) | AMP [cell envelope] + diphosphate [cell envelope] + tetracosanoyl-CoA [cell envelope] + 0.00023148 prot_P39002 [cytoplasm] -> ATP [cell envelope] + coenzyme A [cell envelope] + lignoceric acid [cell envelope] | several | - | FAA3 | -
r_2212No1: fatty-acid--CoA ligase (cerotic acid), cell envelope (No1) | ATP [cell envelope] + coenzyme A [cell envelope] + cerotic acid [cell envelope] + 0.0095785 prot_P39002 [cytoplasm] -> AMP [cell envelope] + diphosphate [cell envelope] + hexacosanoyl-CoA [cell envelope] | several | - | FAA3 | -
r_2212_REVNo1: fatty-acid--CoA ligase (cerotic acid), cell envelope (reversible) (No1) | AMP [cell envelope] + diphosphate [cell envelope] + hexacosanoyl-CoA [cell envelope] + 0.00023148 prot_P39002 [cytoplasm] -> ATP [cell envelope] + coenzyme A [cell envelope] + cerotic acid [cell envelope] | several | - | FAA3 | -

Genes: CTA1, IDP2, IDP3, ERG12, NPY1, IDP1, FAA1, FAA4, FAA3